Organism: Salipiger profundus. Proteins placed by automatic annotation (unreviewed entries).

Sub-pathway: dimethylallyl diphosphate from (2E)-4-hydroxy-3-methylbutenyl diphosphate
Step 1 of 1: 4-hydroxy-3-methylbut-2-enyl diphosphate reductase (EC 1.17.7.4). Genes: ispH (Ga0080559_TMP1344, A0A1U7D247)
  dimethylallyl diphosphate + 2 oxidized [2Fe-2S]-[ferredoxin] + H2O = (2E)-4-hydroxy-3-methylbut-2-enyl diphosphate + 2 reduced [2Fe-2S]-[ferredoxin] + 2 H(+) [RHEA:24825]
  isopentenyl diphosphate + 2 oxidized [2Fe-2S]-[ferredoxin] + H2O = (2E)-4-hydroxy-3-methylbut-2-enyl diphosphate + 2 reduced [2Fe-2S]-[ferredoxin] + 2 H(+) [RHEA:24488]

Sub-pathway: dimethylallyl diphosphate from isopentenyl diphosphate
Step 1 of 1: isopentenyl-diphosphate Delta-isomerase (EC 5.3.3.2). Genes: idi (Ga0080559_TMP1887, A0A1U7D3K0)
  isopentenyl diphosphate = dimethylallyl diphosphate [RHEA:23284]

Pathway: dimethylallyl diphosphate biosynthesis (isoprenoid biosynthesis) in Salipiger profundus.
